Organism: Lotus japonicus
Source: MapMan bin assignment (PLAZA 5.0)

Component (1):
Lj1g0006126

Component (3):
Lj6g0011405, Lj6g0024268, LjContig00564g0009683

MapMan bin: External stimuli response > pathogen > pattern-triggered immunity (PTI) network > fungal elicitor response > CERK1-LYK5 chitin receptor complex
Identifier: 26.9.1.2.1
Parent bin: External stimuli response > pathogen > pattern-triggered immunity (PTI) network > fungal elicitor response
Child terms with annotated genes: External stimuli response > pathogen > pattern-triggered immunity (PTI) network > fungal elicitor response > CERK1-LYK5 chitin receptor complex > component LYK5 (1); External stimuli response > pathogen > pattern-triggered immunity (PTI) network > fungal elicitor response > CERK1-LYK5 chitin receptor complex > component CERK1 (3)
